One subsystem of EMBL GEMs Pseudobacteroides cellulosolvens ATCC 35603 DSM 2933, a genome-scale metabolic model of Pseudobacteroides cellulosolvens ATCC 35603 DSM 2933: 58 reactions and 61 genes.
The model file names no subsystems; reactions are grouped by the subsystem or pathway that their identifiers have in BiGG, VMH, KEGG or MetaCyc, so a group may be only a fragment of its pathway.

reaction | equation | compartment | EC | gene rule | PMID
S-Propane-1,2-diol facilitated transport | (S)-Propane-1,2-diol [extracellular space] <=> (S)-Propane-1,2-diol [cytosol] | several | - | - | -
5-dehydro-D-gluconate reductase | 5-Dehydro-D-gluconate + H+ + NADPH <=> D-Gluconate + NADP+ | cytosol | 1.1.1.69 | WP_036944434.1 | -
Arabinose-5-phosphate isomerase | D-Ribulose 5-phosphate <=> D-Arabinose 5-phosphate | cytosol | 5.3.1.13 | - | -
N-Acetylneuraminate lyase | N-Acetylneuraminate => N-Acetyl-D-mannosamine + Pyruvate | cytosol | 4.1.3.3 | - | -
N-acetyl-D-mannosamine kinase | N-Acetyl-D-mannosamine + ATP => N-Acetyl-D-mannosamine 6-phosphate + ADP + H+ | cytosol | 2.7.1.60 | WP_036936638.1 | -
N-acetylmannosamine 6-phosphate epimerase | N-Acetyl-D-mannosamine 6-phosphate <=> N-Acetyl-D-glucosamine 6-phosphate | cytosol | 5.1.3.9 | - | -
N-acetylglucosamine-6-phosphate deacetylase | N-Acetyl-D-glucosamine 6-phosphate + H2O => Acetate + D-Glucosamine 6-phosphate | cytosol | 3.5.1.25 | WP_036941578.1 | -
Methylisocitrate lyase | Methylisocitrate <=> Pyruvate + Succinate | cytosol | 4.1.3.30 | - | -
Alcohol dehydrogenase (glycerol) | D-Glyceraldehyde + H+ + NADH <=> Glycerol + NAD+ | cytosol | 1.1.1.72 | WP_036944825.1 and WP_036945827.1 | -
L-fucose isomerase | D Arabinose <=> D-Ribulose | cytosol | 5.3.1.3 | WP_036943975.1 | -
L-arabinose isomerase | L-Arabinose <=> L-Ribulose | cytosol | 5.3.1.4 | - | -
L-ribulokinase (L-ribulose) | ATP + L-Ribulose => ADP + H+ + L-Ribulose 5-phosphate | cytosol | 2.7.1.16 | WP_036941986.1 | -
L-ribulose-phosphate 4-epimerase | L-Ribulose 5-phosphate <=> D-Xylulose 5-phosphate | cytosol | 5.1.3.4 | WP_036941671.1 or WP_036941983.1 or WP_050754048.1 | -
3,5-cyclic-nucleotide phosphodiesterase | H2O + Cyclic diguanosine monophosphate => H+ + 5-Phosphoguanylyl(3->5)guanosine | cytosol | - | WP_036935233.1 or WP_036935729.1 or WP_036937887.1 or WP_036943357.1 or WP_036943750.1 or WP_036946207.1 or WP_036946615.1 or WP_050753048.1 or WP_050753587.1 or WP_050753817.1 or WP_050753849.1 | -
Beta-fructofuranosidase | H2O + Sucrose 6-phosphate => D-Fructose + D-Glucose 6-phosphate | cytosol | 3.2.1.26 | WP_036947093.1 | -
Hexokinase (D-fructose:ATP) | ATP + D-Fructose => ADP + D-Fructose 6-phosphate + H+ | cytosol | 2.7.1.4 | WP_036947139.1 | -
Mannose-6-phosphate isomerase | D-Mannose 6-phosphate <=> D-Fructose 6-phosphate | cytosol | 5.3.1.8 | WP_010244733.1 or WP_036940384.1 | -
Xylose isomerase | D-Glucose <=> D-Fructose | cytosol | 5.3.1.5 | WP_036940898.1 | -
Phosphoglucomutase | D-Glucose 1-phosphate <=> D-Glucose 6-phosphate | cytosol | 5.4.2.5 | WP_036937083.1 or WP_036942325.1 or WP_036944477.1 | -
Fructose-1-phosphate kinase | ATP + D-Fructose 1-phosphate => ADP + D-Fructose 1,6-bisphosphate + H+ | cytosol | 2.7.1.56 | WP_036936755.1 | -
Glycerol-3-phosphate dehydrogenase (NADP) | Glycerol 3-phosphate + NADP+ <=> Dihydroxyacetone phosphate + H+ + NADPH | cytosol | 1.1.1.94 | WP_036944330.1 | -
Tagatose-bisphosphate aldolase | D-Tagatose 1,6-biphosphate <=> Dihydroxyacetone phosphate + Glyceraldehyde 3-phosphate | cytosol | 4.1.2.40 | - | -
A-galactosidase (melibiose) | H2O + Melibiose => D-Galactose + D-Glucose | cytosol | 3.2.1.22 | - | -
Galactokinase | ATP + D-Galactose <=> ADP + Alpha-D-Galactose 1-phosphate + H+ | cytosol | 2.7.1.6 | - | -
UDPglucose--hexose-1-phosphate uridylyltransferase | Alpha-D-Galactose 1-phosphate + UDPglucose <=> D-Glucose 1-phosphate + UDPgalactose | cytosol | 2.7.7.12 | - | -
UDPglucose 4-epimerase | UDPglucose <=> UDPgalactose | cytosol | 5.1.3.2 | WP_036941445.1 or WP_036941627.1 or WP_036947052.1 or WP_081926931.1 | -
Galactitol-1-phosphate dehydrogenase | Galactitol 1-phosphate + NAD+ <=> H+ + NADH + D-Tagatose 6-phosphate | cytosol | 1.1.1.251, 1.1.1. | - | -
Phosphofructokinase | ATP + D-Tagatose 6-phosphate => ADP + H+ + D-Tagatose 1,6-biphosphate | cytosol | 2.7.1.56 | WP_036938804.1 or WP_036944273.1 | -
Glucuronate isomerase (D-glucuronate) | D-Glucuronate <=> D-Fructuronate | cytosol | 5.3.1.12 | - | -
Mannonate oxidoreductase | D-Mannonate + NAD+ <=> D-Fructuronate + H+ + NADH | cytosol | 1.1.1.57 | WP_036939101.1 | -
Hexokinase (D-mannose:ATP) | ATP + D-Mannose => ADP + H+ + D-Mannose 6-phosphate | cytosol | 2.7.1.7 | - | -
Phosphomannomutase | D-Mannose 1-phosphate <=> D-Mannose 6-phosphate | cytosol | 5.4.2.8 | WP_010244769.1 or WP_036940384.1 | -
4-hydroxy-2-oxopentanoate aldolase | 4-Hydroxy-2-oxopentanoate => Acetaldehyde + Pyruvate | cytosol | 4.1.3.39 | WP_050754026.1 | -
Ketoinositol reductase | Myo-Inositol + NADP+ <=> H+ + NADPH + 2-Inosose | cytosol | - | WP_036946591.1 | -
B-galactosidase | H2O + Lactose => D-Galactose + D-Glucose | cytosol | 3.2.1.23 | WP_036944831.1 | -
B-galactosidase | H2O + Lactose => D-Galactose + D-Glucose | periplasm | 3.2.1.23 | WP_036944831.1 or WP_081926734.1 | -
D-mannonate hydrolyase | D-Mannonate => 2-Dehydro-3-deoxy-D-gluconate + H2O | cytosol | 4.2.1.8 | WP_036939102.1 | -
2-dehydro-3-deoxygluconokinase | 2-Dehydro-3-deoxy-D-gluconate + ATP => 2-Dehydro-3-deoxy-D-gluconate 6-phosphate + ADP + H+ | cytosol | 2.7.1.45 | WP_036939098.1 | -
2-Oxobutanoate formate lyase | 2-Oxobutanoate + CoA => Formate + Propanoyl-CoA | cytosol | 2.3.1.54 | WP_036944320.1 or (WP_036944320.1 and WP_036944361.1) or (WP_036944361.1 and WP_081927108.1) | -
2-methylcitrate synthase | H2O + Oxaloacetate + Propanoyl-CoA => 2-Methylcitrate + CoA + H+ | cytosol | 2.3.3.5 | WP_036941722.1 | -
2-methylcitrate dehydratase | 2-Methylcitrate => Cis-2-Methylaconitate + H2O | cytosol | 4.2.1.79 | - | -
2-methylisocitrate dehydratase | Cis-2-Methylaconitate + H2O <=> Methylisocitrate | cytosol | 4.2.1.99 | WP_036941725.1 | -
Pyruvate synthase | 2-Oxobutanoate + CoA + Ferredoxin (oxidized form 4:2) <=> CO2 + H+ + Propanoyl-CoA + Ferredoxin (reduced form 4:2) | cytosol | - | WP_036939476.1 and WP_036939479.1 and WP_036939481.1 and WP_036939484.1 | -
4-methyl-2-oxopentaoate dehydrogenase (ferredoxin) | 4-Methyl-2-oxopentanoate + CoA + Ferredoxin (oxidized form 4:2) <=> CO2 + H+ + Isovaleryl-CoA + Ferredoxin (reduced form 4:2) | cytosol | - | WP_036939476.1 and WP_036939479.1 and WP_036939481.1 and WP_036939484.1 | -
3-methyl-2-oxobutanoate dehydrogenase (ferredoxin) | 3-Methyl-2-oxobutanoate + CoA + Ferredoxin (oxidized form 4:2) <=> CO2 + H+ + Isobutyryl-CoA + Ferredoxin (reduced form 4:2) | cytosol | - | WP_036939476.1 and WP_036939479.1 and WP_036939481.1 and WP_036939484.1 | -
3-methyl-2-oxopentanoate dehydrogenase (ferredoxin) | (S)-3-Methyl-2-oxopentanoate + CoA + Ferredoxin (oxidized form 4:2) <=> CO2 + H+ + 2-Methylbutanoyl-CoA + Ferredoxin (reduced form 4:2) | cytosol | - | WP_036939476.1 and WP_036939479.1 and WP_036939481.1 and WP_036939484.1 | -
Phosphate acetyltransferase | Phosphate + Propanoyl-CoA => CoA + Propanoyl phosphate | cytosol | 2.3.1.8 | - | -
Propionate kinase | ADP + Propanoyl phosphate <=> ATP + Propionate (n-C3:0) | cytosol | 2.7.2.15 | WP_036946306.1 | -
Phenylacetate-CoA ligase | ATP + CoA + Phenylacetic acid => AMP + Phenylacetyl-CoA + Diphosphate | cytosol | 6.2.1.30 | WP_036940920.1 or WP_036944306.1 | -
Phosphopentomutase | Alpha-D-Ribose 1-phosphate <=> Alpha-D-Ribose 5-phosphate | cytosol | 5.4.2, 5.4.2.2, 5.4.2.7 | WP_036946179.1 | -
Phosphopentomutase 2 (deoxyribose) | 2-Deoxy-D-ribose 1-phosphate <=> 2-Deoxy-D-ribose 5-phosphate | cytosol | 5.4.2.7 | WP_036946179.1 | -
Deoxyribose-phosphate aldolase | 2-Deoxy-D-ribose 5-phosphate => Acetaldehyde + Glyceraldehyde 3-phosphate | cytosol | 4.1.2.4 | WP_081926914.1 | -
Ribokinase | ATP + D-Ribose => ADP + H+ + Alpha-D-Ribose 5-phosphate | cytosol | 2.7.1.15 | WP_036946015.1 | -
Sucrose hydrolyzing enzyme | H2O + Sucrose => D-Fructose + D-Glucose | cytosol | 3.2.1.48 | WP_036947093.1 | -
Xylose isomerase | D-Xylose <=> D-Xylulose | cytosol | 5.3.1.5 | WP_036940898.1 | -
Xylulokinase | ATP + D-Xylulose => ADP + H+ + D-Xylulose 5-phosphate | cytosol | 2.7.1.17 | WP_036940902.1 | -
L-xylulokinase | ATP + L-Xylulose => ADP + H+ + L-Xylulose 5-phosphate | cytosol | 2.7.1.53 | - | -
L-xylulose 5-phosphate 3-epimerase | L-Xylulose 5-phosphate => L-Ribulose 5-phosphate | cytosol | 5.1.3.22 | WP_036941983.1 | -

Subsystem: Alternate Carbon Metabolism